# Cdk2 (part 1 of 2)
Organism: Mus musculus (translated from human by orthology)
Modification: phosphorylation
Protein name: Cyclin-dependent kinase 2

Substrates and sites (the sources may list a subunit or partner of the modifying enzyme):
1. 2310022B05Rik: Ser37 [PhosphoSite, phosphoELM]
2. AI597479: Ser193 [HPRD, PhosphoSite, phosphoELM]; Thr197 [HPRD, PhosphoSite, phosphoELM]; Thr198 [HPRD, PhosphoSite, phosphoELM]
3. Aars2: Thr674 [PhosphoSite]
4. Add3: Ser423 [HPRD, PhosphoSite, phosphoELM]
5. Akirin2: Ser18 [HPRD, PhosphoSite, phosphoELM]; Ser21 [HPRD, PhosphoSite, phosphoELM]
6. Akt1: Ser477 [PhosphoSite, SIGNOR; PMID 24670654]; Thr479 [PhosphoSite, SIGNOR; PMID 24670654]
7. Amot: Ser848 [PhosphoSite]
8. Amph: Ser272 [HPRD, KEA, PhosphoSite, phosphoELM; PMID 17570479]; Ser276 [HPRD, KEA, PhosphoSite, phosphoELM; PMID 17570479]; Ser285 [HPRD, PhosphoSite, phosphoELM]
9. Ankle2: Ser535 [HPRD, PhosphoSite, phosphoELM]
10. Ankrd17: Ser2038 [HPRD, PhosphoSite]; Ser2040 [HPRD, PhosphoSite]; Ser2041 [HPRD, PhosphoSite]; Ser2401 [HPRD, PhosphoSite]
11. Apc: Ser1359 [HPRD, PhosphoSite, phosphoELM]
12. Ar: Ser96 [PhosphoSite, REACH, Sparser; PMID 28408866, 31686397]
13. Arhgap19: Thr476 [PhosphoSite]; Thr478 [PhosphoSite]
14. Arid1a: Ser365 [HPRD, PhosphoSite, phosphoELM]; Ser1320 [PhosphoSite]; Ser1323 [PhosphoSite]
15. Arid4a: Ser867 [HPRD, PhosphoSite, SIGNOR; PMID 21148318]; Ser1008 [PhosphoSite, RLIMS-P, SIGNOR; PMID 21148318]; Ser1144 [HPRD, PhosphoSite]; Ser1149 [PhosphoSite]
16. Atf2: Thr98 [HPRD, PhosphoSite, phosphoELM]
17. Atrip: Ser224 [KEA, PhosphoSite, REACH, SIGNOR, phosphoELM; PMID 17638878, 20195506]; Ser239 [KEA, PhosphoSite, SIGNOR, phosphoELM; PMID 17638878]
18. Bacc1: Ser96 [HPRD, PhosphoSite, phosphoELM]; Ser106 [PhosphoSite]; Ser110 [PhosphoSite]
19. Bard1: Ser140 [HPRD, PhosphoSite, phosphoELM]
20. Baz2a: Ser1174 [HPRD, PhosphoSite]
21. Bcl2l1: Ser73 [REACH, RLIMS-P, SIGNOR, Sparser; PMID 27226901, 27239332]
22. Bclaf1: Thr839 [PhosphoSite]
23. Bin1: Thr349 [PhosphoSite]
24. Blm: Ser177 [PhosphoSite, SIGNOR; PMID 26028025]
25. Bod1l: Ser2843 [PhosphoSite]; Ser2907 [HPRD, PhosphoSite]; Ser2909 [PhosphoSite]
26. Brca1: Ser114 [PhosphoSite, Sparser; PMID 32669350]; Ser316 [KEA; PMID 10373534, 10550055]; Ser355 [KEA; PMID 10373534, 10550055]; Ser394 [HPRD, KEA; PMID 10373534, 10550055]; Thr927 [KEA; PMID 10373534]; Ser1454 [BEL-Large-Corpus, HPRD, KEA, PhosphoSite, REACH, SIGNOR, Sparser, phosphoELM; PMID 10373534, 10550055, 15212693, 19683496, 26719576]; Ser1458 [HPRD, KEA; PMID 10373534, 10550055]; Ser1519 [HPRD, PhosphoSite, phosphoELM]
27. Brca2: Thr77 [PhosphoSite]; Ser3291 [PhosphoSite, REACH, RLIMS-P, Sparser, dbPTM; PMID 25218637, 26295265, 15800615]
28. Btg1: Ser159 [HPRD, PhosphoSite]
29. Cald1: Thr705 [HPRD, PhosphoSite, phosphoELM]
30. Camsap1: Ser1069 [HPRD, PhosphoSite, phosphoELM]
31. Ccdc6: Ser237 [HPRD, KEA, PhosphoSite, SIGNOR, phosphoELM; PMID 17570479, 14712216]
32. Ccna2: Ser145 [SIGNOR; PMID 10652300]
33. Ccne1: Ser385 [HPRD, KEA, PhosphoSite, SIGNOR, phosphoELM; PMID 14536078, 15364936, 19561641]; Thr393 [HPRD, KEA, PhosphoSite, SIGNOR, phosphoELM; PMID 14536078, 15364936, 17570479, 8861947, 19561641]; Ser397 [SIGNOR; PMID 14536078]
34. Ccno: Ser83 [PhosphoSite, SIGNOR; PMID 25364462]
35. Ccp110: Ser45 [HPRD, KEA, PhosphoSite, SIGNOR; PMID 12361598]; Ser170 [HPRD, KEA, PhosphoSite, SIGNOR; PMID 12361598]; Ser194 [HPRD, KEA, PhosphoSite, SIGNOR; PMID 12361598]; Ser364 [HPRD, KEA, PhosphoSite, SIGNOR; PMID 12361598, 19413330]; Ser368 [HPRD, KEA, PhosphoSite, SIGNOR; PMID 12361598, 19413330]; Ser370 [HPRD, KEA, PhosphoSite, SIGNOR; PMID 12361598, 19413330]; Ser398 [HPRD, KEA, PhosphoSite, SIGNOR; PMID 12361598]
36. Cdc25a: Ser18 [KEA; PMID 12411508]; Ser255 [SIGNOR; PMID 17110335]; Ser284 [PhosphoSite, REACH; PMID 27580187]
37. Cdc5l: Ser410 [PhosphoSite]; Thr411 [PhosphoSite]
38. Cdc6: Ser55 [HPRD, KEA, PhosphoSite, REACH, RLIMS-P, SIGNOR, Sparser, phosphoELM; PMID 10339564, 18691976, 20068231, 9889196, 17570479, 18053699, 29636547, 29760377, 30241373]; Ser75 [BEL-Large-Corpus, HPRD, KEA, PhosphoSite, RLIMS-P, SIGNOR, phosphoELM; PMID 10339564, 9889196, 17570479, 15212693, 23479742, 24216307]
39. Cdc7: Thr367 [HPRD, KEA, PhosphoSite, REACH, RLIMS-P, SIGNOR, Sparser; PMID 10846177, 27611229]
40. Cdk16: Ser138 [PhosphoSite]; Ser213 [HPRD, PhosphoSite, phosphoELM]
41. Cdk2: Tyr19 [HPRD, KEA, PhosphoSite, phosphoELM; PMID 16497976, 17192257]; Thr160 [HPRD, KEA, PhosphoSite, RLIMS-P, SIGNOR, phosphoELM; PMID 15671017, 17361108]
42. Cdk7: Ser164 [HPRD, KEA, PhosphoSite, SIGNOR, Sparser, dbPTM, phosphoELM; PMID 11113184, 18669648, 18691976, 19651622, 20068231, 17192257, 17570479, 9725911, 8939668, 9832506]; Thr170 [BEL-Large-Corpus, HPRD, KEA, PhosphoSite, RLIMS-P, SIGNOR, Sparser, dbPTM, phosphoELM; PMID 11113184, 18212344, 18669648, 18691976, 18767875, 19651622, 19664995, 20068231, 20166139, 17192257, 9725911, 15212693, 8939668, 15530371, 18220336, 19369195, 19690332, 9832506]
43. Cdk9: Ser90 [PhosphoSite, REACH, RLIMS-P, Sparser; PMID 23140174, 24759213, 26178009, 28677499, 29792216, 31866988]
44. Cdkn1a: Ser125 [SIGNOR; PMID 15964852]; Ser132 [BEL-Large-Corpus, HPRD, KEA, PhosphoSite, REACH, RLIMS-P, SIGNOR, Sparser, phosphoELM; PMID 12058028, 12730199, 16964243, 15212693, 15964852, 19440234, 20100570, 20519948, 23737759, 25463440, 29899857, 31575057, 33166394]
45. Cdkn1b: Ser10 [BEL-Large-Corpus, KEA, Sparser; PMID 12042314, 12093740, 12482975, 14504289, 15302935, 15735731, 17570479, 15212693, 18384876]; Thr187 [HPRD, KEA, PhosphoSite, REACH, RLIMS-P, SIGNOR, Sparser, phosphoELM; PMID 10831586, 12042314, 12700233, 15735731, 17254966, 9192873, 10679394, 11223033, 11463388, 11485822, 11565035, 12188931, 12753918, 14597415, 15011833, 15122251, 15475007, 15980415, 15996662, 16229012, 16492801, 16780593, 17088910, 17096381, 17254967, 17409098, 17602833, 17671428, 17997402, 18384876, 18615582, 19204084, 19648963, 19908243, 20519948, 20810788, 21187893, 21423214, 21424700, 22028818, 22120635, 22492278, 22721951, 22733130, 22988851, 23029392, 23255047, 23409140, 23589337, 23762493, 24336329, 25463440, 25486476, 25818643, 26279144, 26416244, 26701207, 26987798, 27282251, 28488737, 28601655, 30003124, 30534074, 30992462, 31080801, 31822694, 32429232, 33166394, 33422522, 34068643, 34407842, 9388487, 9399644]
46. Cdkn2d: Ser76 [HPRD, KEA, PhosphoSite, SIGNOR, phosphoELM; PMID 17570479, 22558186]; Thr141 [SIGNOR; PMID 22558186]
47. Cdt1: Thr28 [HPRD, PhosphoSite, REACH, RLIMS-P, Sparser, phosphoELM; PMID 15855168, 18053699, 30241373, 34068957]; Ser30 [HPRD, PhosphoSite, phosphoELM]
48. Cdx2: Ser281 [SIGNOR; PMID 16027724]; Ser285 [HPRD, KEA, PhosphoSite, SIGNOR; PMID 16027724]; Ser289 [HPRD, KEA, SIGNOR; PMID 16027724]; Ser293 [HPRD, KEA, PhosphoSite, SIGNOR; PMID 16027724]
49. Cebpb: Ser64 [PhosphoSite]; Thr188 [KEA, PhosphoSite, REACH, RLIMS-P, SIGNOR, Sparser; PMID 17570479, 17601773, 20818427, 22369944]
50. Cenpa: Ser16 [PhosphoSite]
51. Cep76: Ser83 [PhosphoSite, RLIMS-P, SIGNOR; PMID 27065328]
52. Chd4: Thr522 [HPRD, PhosphoSite, phosphoELM]; Ser524 [HPRD, PhosphoSite, phosphoELM]
53. Chek1: Ser286 [HPRD, PhosphoSite, REACH, SIGNOR, Sparser, phosphoELM; PMID 18983824, 21765472, 21907702, 24242917]; Ser301 [HPRD, PhosphoSite, REACH, RLIMS-P, SIGNOR, Sparser, phosphoELM; PMID 18983824, 21765472, 21907702, 24242917]
54. Coil: Ser184 [SIGNOR; PMID 11102515]
55. Crmp1: Thr509 [PhosphoSite]
56. Crocc: Ser1462 [PhosphoSite, RLIMS-P, SIGNOR; PMID 22610972]
57. Crtc2: Ser434 [HPRD, PhosphoSite]
58. Csnk2a1: Thr344 [HPRD, PhosphoSite, phosphoELM]; Thr360 [HPRD, PhosphoSite, phosphoELM]; Ser362 [HPRD, PhosphoSite, phosphoELM]; Ser370 [HPRD, PhosphoSite, phosphoELM]
59. Csnk2b: Ser209 [HPRD, PhosphoSite, phosphoELM]
60. Cttn: Ser405 [HPRD, PhosphoSite, phosphoELM]
61. Cttnbp2nl: Ser562 [HPRD, PhosphoSite, phosphoELM]
62. Dab1: Ser491 [HPRD, PhosphoSite, phosphoELM]; Ser515 [HPRD, phosphoELM]
63. Dbnl: Ser283 [HPRD, PhosphoSite]; Ser284 [HPRD, PhosphoSite, phosphoELM]
64. Dhx38: Thr233 [PhosphoSite]; Ser235 [PhosphoSite]
65. Dlg1: Ser158 [HPRD, PhosphoSite, REACH, SIGNOR, Sparser; PMID 19066288]; Ser162 [HPRD, PhosphoSite, REACH, SIGNOR, Sparser; PMID 19066288]; Ser399 [PhosphoSite, REACH, SIGNOR, Sparser; PMID 19066288]; Ser443 [PhosphoSite, REACH, SIGNOR, Sparser; PMID 19066288]
66. Dmap1: Thr446 [HPRD, PhosphoSite, phosphoELM]; Ser449 [HPRD, PhosphoSite]
67. Dnm1l: Ser616 [PhosphoSite]; Ser622 [HPRD, PhosphoSite, phosphoELM]
68. Dnm2: Ser764 [HPRD, PhosphoSite, REACH, phosphoELM; PMID 27725702]
69. Dnmt1: Ser152 [PhosphoSite, REACH, SIGNOR; PMID 21565170]
70. Dpf2: Thr176 [HPRD, PhosphoSite, phosphoELM]; Thr248 [HPRD, PhosphoSite]; Ser251 [PhosphoSite]
71. Dtl: Thr428 [PhosphoSite]; Thr465 [PhosphoSite]
72. E2f5: Thr251 [PhosphoSite, SIGNOR; PMID 10783242]
73. Eef2: Thr435 [HPRD, PhosphoSite]; Ser595 [PhosphoSite, REACH, RLIMS-P, Sparser; PMID 23184662, 24167567, 24958351, 30218597, 31108082]
74. Efhd2: Ser74 [HPRD, PhosphoSite, phosphoELM]; Ser76 [HPRD, PhosphoSite, phosphoELM]
75. Egln2: Ser130 [PhosphoSite, REACH, RLIMS-P; PMID 26644182]
76. Eif2a: Thr518 [HPRD, PhosphoSite, phosphoELM]
77. Eif4a3: Thr163 [HPRD, PhosphoSite, REACH, Sparser, phosphoELM; PMID 33008628]
78. Elavl1: Ser202 [HPRD, PhosphoSite, phosphoELM]
79. Elf4: Thr635 [HPRD, PhosphoSite, phosphoELM]; Ser640 [HPRD, PhosphoSite, RLIMS-P, phosphoELM; PMID 16581786]
80. Elk4: Ser386 [PhosphoSite, REACH, SIGNOR, Sparser; PMID 26028036]
81. Eml3: Thr882 [HPRD, PhosphoSite, phosphoELM]
82. Epb41l3: Thr493 [PhosphoSite]; Ser802 [PhosphoSite]; Ser804 [HPRD, PhosphoSite, phosphoELM]
83. Eral1: Ser173 [HPRD, PhosphoSite]
84. Esr1: Ser106 [HPRD, KEA, PhosphoSite, SIGNOR, dbPTM, phosphoELM; PMID 17570479, 10428798]; Ser108 [SIGNOR; PMID 10428798]; Ser110 [SIGNOR; PMID 10428798]; Ser122 [HPRD, PhosphoSite, SIGNOR, phosphoELM; PMID 10428798]; Ser298 [PhosphoSite, SIGNOR; PMID 23390529]; Ser342 [PhosphoSite]
85. Etaa1: Ser96 [PhosphoSite]; Ser111 [PhosphoSite]
86. Eya3: Thr206 [PhosphoSite]
87. Ezh2: Thr345 [PhosphoSite, REACH, RLIMS-P, SIGNOR, Sparser, dbPTM; PMID 21123648, 21659531, 23549878, 25334066, 25800736, 29576612, 30093632, 32873321, 33519211, 20935635]; Thr416 [PhosphoSite, REACH, RLIMS-P, SIGNOR, Sparser; PMID 23241245, 26279746, 27863310, 31704972, 33247371, 33308321]
88. Foxc1: Thr68 [PhosphoSite]
89. Foxk2: Ser364 [HPRD, PhosphoSite, SIGNOR, phosphoELM; PMID 20810654]; Ser375 [HPRD, PhosphoSite, SIGNOR, phosphoELM; PMID 20810654]; Ser419 [HPRD, PhosphoSite, SIGNOR, phosphoELM; PMID 20810654]
90. Foxm1: Thr608 [SIGNOR; PMID 15024056]
91. Foxo1: Ser246 [NCI-PID, PhosphoSite, REACH, RLIMS-P, SIGNOR, Sparser; PMID 17038621, 19124971, 19473886, 19652536, 20148668, 21106439, 23029264, 24948874, 27035875, 28774834, 29433737, 32075913, 33419963, 33506782, 33976536]; Ser295 [PhosphoSite, Sparser; PMID 20148668]
92. Foxp3: Ser19 [PhosphoSite, REACH, Sparser; PMID 26441996, 31681337]; Thr175 [PhosphoSite]
93. Fzr1: Ser40 [PhosphoSite]; Thr121 [PhosphoSite]; Ser151 [HPRD, KEA, PhosphoSite, SIGNOR, phosphoELM; PMID 12560341, 18669648, 20068231]; Ser163 [HPRD, KEA, PhosphoSite, SIGNOR, phosphoELM; PMID 12560341]
94. Gata3: Thr155 [PhosphoSite, REACH, SIGNOR; PMID 27053161, 24820417]
95. Gatad2a: Ser594 [HPRD, PhosphoSite, phosphoELM]; Ser596 [PhosphoSite]
96. Gigyf2: Ser30 [HPRD, PhosphoSite, phosphoELM]; Ser594 [PhosphoSite]
97. Gmps: Ser313 [PhosphoSite]; Thr318 [HPRD, PhosphoSite]
98. Gorasp2: Thr225 [HPRD, PhosphoSite, phosphoELM]
99. Grin2a: Ser1232 [HPRD, phosphoELM]
100. Grk2: Ser670 [HPRD, PhosphoSite, REACH, SIGNOR, Sparser, phosphoELM; PMID 20080565, 21852138, 31432234, 33806062]
101. Gtf2f1: Thr446 [HPRD, PhosphoSite, phosphoELM]
102. Gtf2i: Thr556 [HPRD, PhosphoSite, phosphoELM]; Thr558 [HPRD, PhosphoSite, phosphoELM]
103. H1-4: Thr18 [HPRD, PhosphoSite, phosphoELM]; Thr146 [PhosphoSite]
104. Hira: Thr554 [SIGNOR; PMID 11238922]; Thr587 [HPRD, PhosphoSite, phosphoELM]
105. Hmga1: Ser36 [HPRD, PhosphoSite, SIGNOR; PMID 17960875]; Ser38 [HPRD, PhosphoSite, SIGNOR; PMID 17960875]
106. Hmgn5: Thr29 [HPRD, PhosphoSite, phosphoELM]
107. Hnrnpd: Thr193 [HPRD, PhosphoSite, phosphoELM]
108. Hnrnph1: Ser104 [HPRD, PhosphoSite, phosphoELM]
109. Hnrnph2: Ser104 [HPRD, PhosphoSite, phosphoELM]
110. Hnrnpk: Ser216 [HPRD, PhosphoSite, Sparser, phosphoELM; PMID 30836866]; Ser284 [PhosphoSite, Sparser; PMID 30836866]
111. Hnrnpul1: Ser719 [HPRD, PhosphoSite, phosphoELM]; Ser721 [HPRD, PhosphoSite, phosphoELM]
112. Id2: Ser5 [HPRD, KEA, REACH, SIGNOR, Sparser, phosphoELM; PMID 9029153, 14733935, 28122577]
113. Id3: Ser5 [HPRD, KEA, PhosphoSite, REACH, SIGNOR, phosphoELM; PMID 9372912, 28122577]; Glu12 [SIGNOR; PMID 9372912]
114. Idh1: Thr157 [SIGNOR; PMID 34929314]
115. Idh2: Thr197 [SIGNOR; PMID 34929314]
116. Ilf3: Thr363 [PhosphoSite]; Thr364 [HPRD, PhosphoSite, phosphoELM]; Thr368 [HPRD, PhosphoSite, phosphoELM]; Ser382 [HPRD, PhosphoSite, Sparser, phosphoELM; PMID 33473134]; Ser384 [HPRD, PhosphoSite, phosphoELM]
117. Ilrun: Ser215 [HPRD, PhosphoSite, phosphoELM]
118. Impdh2: Ser122 [HPRD, PhosphoSite, phosphoELM]
119. Inca1: Ser24 [HPRD, PhosphoSite, SIGNOR; PMID 15159402]
120. Ing5: Thr152 [PhosphoSite, REACH, RLIMS-P, SIGNOR; PMID 25860957]
121. Ireb2: Ser158 [PhosphoSite]
122. Itgb3bp: Ser33 [PhosphoSite]; Ser46 [PhosphoSite]
123. Jpt2: Ser97 [HPRD, PhosphoSite, phosphoELM]
124. Kat7: Thr88 [HPRD, PhosphoSite, REACH, phosphoELM; PMID 23955388, 33014433]; Thr90 [HPRD, PhosphoSite, REACH, phosphoELM; PMID 23955388, 33014433]
125. Kcnab2: Ser31 [PhosphoSite]
126. Kdm2a: Thr550 [HPRD, PhosphoSite, phosphoELM]
127. Kif11: Thr925 [HPRD, PhosphoSite, phosphoELM]
128. Kif22: Thr458 [HPRD, KEA, PhosphoSite, phosphoELM; PMID 17570479]
129. Klf10: Ser205 [PhosphoSite, REACH, RLIMS-P, SIGNOR, Sparser; PMID 25728284]
130. LRWD1: Ser245 [HPRD, PhosphoSite, phosphoELM]
131. Larp1: Thr278 [PhosphoSite]; Thr626 [PhosphoSite]; Ser751 [PhosphoSite]; Ser828 [PhosphoSite]
132. Lig1: Ser51 [HPRD, PhosphoSite, SIGNOR, phosphoELM; PMID 12851383]; Ser91 [PhosphoSite, SIGNOR; PMID 12851383]; Thr193 [HPRD, PhosphoSite, phosphoELM]; Thr195 [HPRD, PhosphoSite, phosphoELM]; Thr232 [HPRD, PhosphoSite, phosphoELM]
133. Lig3: Ser211 [HPRD, PhosphoSite, SIGNOR, phosphoELM; PMID 17040896]; Ser919 [HPRD, PhosphoSite]
134. Lmna: Thr19 [HPRD, KEA, PhosphoSite, phosphoELM; PMID 17570479]; Ser22 [HPRD, KEA, PhosphoSite, phosphoELM; PMID 17570479]
135. Lmnb1: Ser24 [HPRD, PhosphoSite, phosphoELM]; Ser394 [HPRD, PhosphoSite, phosphoELM]
136. Lmnb2: Ser15 [HPRD, PhosphoSite, phosphoELM]
137. Lrch3: Ser419 [HPRD, PhosphoSite, phosphoELM]
138. Macf1: Thr7179 [PhosphoSite]
139. Map2k1: Thr286 [HPRD, PhosphoSite, phosphoELM]
140. Map3k11: Ser773 [SIGNOR; PMID 35843311]
141. Mapt: Ser494 [PhosphoSite]; Thr497 [KEA, PhosphoSite; PMID 17570479]; Thr523 [PhosphoSite]
142. Marcks: Ser26 [HPRD, PhosphoSite, Sparser, phosphoELM; PMID 23634231]; Ser27 [HPRD, PhosphoSite, phosphoELM]; Ser113 [HPRD, PhosphoSite, phosphoELM]; Ser124 [HPRD, PhosphoSite]; Ser125 [HPRD, PhosphoSite]; Thr126 [PhosphoSite]; Ser127 [HPRD, PhosphoSite]; Ser128 [HPRD, PhosphoSite, phosphoELM]; Ser140 [HPRD, PhosphoSite, phosphoELM]; Thr143 [HPRD, PhosphoSite, phosphoELM]
143. Mastl: Thr193 [PhosphoSite, SIGNOR; PMID 24391510]
144. Mcl1: Thr71 [PhosphoSite, REACH, Sparser; PMID 27166195]; Ser102 [PhosphoSite, RLIMS-P; PMID 26219338]; Thr144 [PhosphoSite]
145. Mcm2: Ser12 [HPRD, KEA, PhosphoSite, SIGNOR, phosphoELM; PMID 16446360]; Ser27 [HPRD, KEA, PhosphoSite, phosphoELM; PMID 17570479]; Ser40 [HPRD, KEA, PhosphoSite, phosphoELM; PMID 16446360]; Ser41 [HPRD, KEA, PhosphoSite, Sparser, phosphoELM; PMID 16446360, 17570479, 26549452]; Ser53 [HPRD, KEA, PhosphoSite, phosphoELM; PMID 16446360]; Ser108 [HPRD, KEA, PhosphoSite, phosphoELM; PMID 16446360]; Ser139 [HPRD, KEA, PhosphoSite, phosphoELM; PMID 16899510]
146. Mcm3: Ser611 [PhosphoSite]; Thr719 [PhosphoSite, REACH, RLIMS-P, SIGNOR, Sparser; PMID 21965652, 30062004]
147. Mcm3ap: Ser502 [PhosphoSite, SIGNOR; PMID 11526238]
148. Mcm4: Ser3 [HPRD, KEA, PhosphoSite; PMID 16519687, 19651622, 20068231, 11454864, 16517729]; Thr7 [HPRD, KEA, PhosphoSite, phosphoELM; PMID 16517729, 16519687, 12714602]; Thr19 [HPRD, KEA, PhosphoSite, SIGNOR, phosphoELM; PMID 12714602, 16964243, 20068231, 11454864, 16517729, 16519687]; Ser32 [HPRD, KEA, PhosphoSite, SIGNOR, phosphoELM; PMID 12714602, 18669648, 20068231, 16517729, 16519687, 17081983]; Ser53 [HPRD, KEA, PhosphoSite, SIGNOR, phosphoELM; PMID 16517729, 16519687, 12714602]; Thr109 [HPRD, KEA, PhosphoSite, SIGNOR, phosphoELM; PMID 12714602, 17924679, 18669648, 20068231, 16517729, 16519687]
149. Mcm7: Ser365 [HPRD, PhosphoSite]
150. Mdc1: Thr325 [HPRD, PhosphoSite, phosphoELM]
151. Mdm2: Thr216 [KEA, PhosphoSite; PMID 11359766]
152. Mecom: Ser626 [PhosphoSite]
153. Med1: Ser1209 [HPRD, PhosphoSite, phosphoELM]; Thr1217 [HPRD, PhosphoSite, phosphoELM]
154. Micall1: Thr479 [HPRD, PhosphoSite, phosphoELM]; Ser480 [HPRD, PhosphoSite, phosphoELM]; Ser481 [HPRD, PhosphoSite, phosphoELM]; Ser626 [HPRD, PhosphoSite]; Ser628 [HPRD, PhosphoSite, phosphoELM]
155. Mrps18b: Ser51 [HPRD, PhosphoSite]
156. Mrtfa: Ser606 [PhosphoSite]
157. Mta1: Ser522 [HPRD, PhosphoSite, phosphoELM]
158. Mta2: Ser435 [HPRD, PhosphoSite, phosphoELM]; Thr438 [PhosphoSite, phosphoELM]; Thr439 [PhosphoSite]; Ser440 [PhosphoSite]
159. Mthfd1l: Ser356 [PhosphoSite]
160. Mybl2: Thr267 [HPRD, KEA, PhosphoSite, SIGNOR, phosphoELM; PMID 10593981, 20068231, 17081983]; Ser283 [KEA, PhosphoSite; PMID 10593981]; Ser396 [HPRD, KEA, PhosphoSite, SIGNOR, phosphoELM; PMID 10593981, 15302935]; Thr408 [HPRD, KEA, PhosphoSite, SIGNOR; PMID 10593981]; Thr443 [HPRD, KEA, SIGNOR, dbPTM; PMID 10095772]; Thr447 [PhosphoSite, SIGNOR; PMID 9840932]; Ser455 [HPRD, KEA, PhosphoSite, SIGNOR; PMID 10593981]; Thr490 [HPRD, KEA, PhosphoSite, SIGNOR, dbPTM, phosphoELM; PMID 9840932]; Thr497 [HPRD, KEA, PhosphoSite, RLIMS-P, SIGNOR, dbPTM, phosphoELM; PMID 9840932, 17570479, 10095772]; Thr519 [PhosphoSite, SIGNOR; PMID 10593981]; Thr522 [HPRD, KEA, PhosphoSite, SIGNOR; PMID 10593981]; Thr524 [HPRD, KEA, PhosphoSite, SIGNOR, dbPTM; PMID 10095772, 10593981]; Ser581 [HPRD, KEA, PhosphoSite, SIGNOR, dbPTM, phosphoELM; PMID 9840932, 10593981, 11264176, 17570479, 10095772]